# Ether lipid metabolism - Endozoicomonas montiporae
KEGG pathway emp00565
Organism: Endozoicomonas montiporae (Prokaryotes > Bacteria > other Gammaproteobacteria > Endozoicomonas)
The steps and any description are KEGG's general ones. This genome's genes are matched to them by orthology.
Class: Metabolism > Lipid metabolism

[Reactions]
- O-1-Alk-1-enyl-2-acyl-sn-glycero-3-phosphoethanolamine => 1-(1-Alkenyl)-sn-glycero-3-phosphoethanolamine. O-1-Alk-1-enyl-2-acyl-sn-glycero-3-phosphoethanolamine + H2O <=> 1-(1-Alkenyl)-sn-glycero-3-phosphoethanolamine + Carboxylate (R07379, EC 3.1.1.4). Catalysed by phospholipase A1/A2: pldA1 (EZMO1_2154), pldA2 (EZMO1_3443).
- 1-Radyl-2-acyl-sn-glycero-3-phosphocholine => 1-Organyl-2-lyso-sn-glycero-3-phosphocholine. 1-Radyl-2-acyl-sn-glycero-3-phosphocholine + H2O <=> 1-Organyl-2-lyso-sn-glycero-3-phosphocholine + Carboxylate (R07387, EC 3.1.1.4). Catalysed by phospholipase A1/A2: pldA1, pldA2.
